Target: Cyp27a1
Organism: Mus musculus (translated from human by orthology)
Evidence: text mining, prediction, high-throughput screens or automatic expansion of pathway diagrams; not curated as such by hand
Identifier: Q9DBG1
Protein name: Sterol 26-hydroxylase, mitochondrial

Text-mined or predicted regulation:
- Tox (Thymocyte selection-associated high mobility group box protein TOX) induces transcription of Cyp27a1 [ExTRI; PMID 11849541, 13129945, 8861218]
- Ar (Androgen receptor) regulates transcription of Cyp27a1 [HTRIdb, RegNetwork, TRED, DoRothEA confidence D; PMID 20610535]
- Esr1 (Estrogen receptor) represses transcription of Cyp27a1 [ARACNe-GTEx, GEREDB, PAZAR, DoRothEA confidence D; PMID 17482558]
- Esr2 (Estrogen receptor beta) represses transcription of Cyp27a1 [GEREDB; PMID 17482558]
- Tbp (TATA-box-binding protein) induces transcription of Cyp27a1 [ExTRI; PMID 11248705]
- Usf1 (Upstream stimulatory factor 1) induces transcription of Cyp27a1 [ExTRI; PMID 21078375]
- Transcription factors without a cited paper, each regulates transcription of Cyp27a1: Cebpa, Egr1, Foxa1, Gata3, Stat1 [PAZAR, DoRothEA confidence D]; Etv4, Mbd1 [ReMap, DoRothEA confidence D]